One carbon pool by folate in Methylophilus sp. Leaf414
Subsystem of Methylophilus_sp__Leaf414_SEED_model (roschlec/phdproject), a genome-scale metabolic model of Methylophilus sp. Leaf414. It holds 8 reactions and 6 genes.
The model file names no subsystems; reactions are grouped by the subsystem or pathway that their identifiers have in BiGG, VMH, KEGG or MetaCyc, so a group may be only a fragment of its pathway.

- NADP + 5-Methyltetrahydrofolate <-> NADPH + H+ + 5-10-Methylenetetrahydrofolate in the cytosol_0. 5-methyltetrahydrofolate:NADP+ oxidoreductase (EC 1.5.1.20), encoded by fig|6666666.367529.peg.1326.
- NADP + 5-10-Methylenetetrahydrofolate <-> NADPH + 5-10-Methenyltetrahydrofolate in the cytosol_0. 5,10-methylenetetrahydrofolate:NADP+ oxidoreductase (EC 1.5.1.5), encoded by fig|6666666.367529.peg.1184 and fig|6666666.367529.peg.1184.
- H2O + 5-10-Methenyltetrahydrofolate <-> H+ + 10-Formyltetrahydrofolate in the cytosol_0. 5,10-Methenyltetrahydrofolate 5-hydrolase(decyclizing) (EC 3.5.4.9), encoded by fig|6666666.367529.peg.412 or (fig|6666666.367529.peg.1184 and fig|6666666.367529.peg.1184).
- ATP + Formate + Tetrahydrofolate <-> ADP + Phosphate + 10-Formyltetrahydrofolate in the cytosol_0. Formate:tetrahydrofolate ligase (ADP-forming) (EC 6.3.4.3), encoded by fig|6666666.367529.peg.412.
- NAD + 5-Methyltetrahydrofolate <-> NADH + H+ + 5-10-Methylenetetrahydrofolate in the cytosol_0. 5-methyltetrahydrofolate:NAD+ oxidoreductase (EC 1.5.1.20), encoded by fig|6666666.367529.peg.1326.
- L-Glutamate + 5-Formyltetrahydrofolate <-> H+ + Tetrahydrofolate + N-Formyl-L-glutamate in the cytosol_0. 5-Formyltetrahydrofolate:L-glutamate N-formiminotransferase (EC 2.1.2.5), encoded by fig|6666666.367529.peg.1331.
- NADP + Tetrahydrofolate <-> NADPH + H+ + Dihydrofolate in the cytosol_0. 5,6,7,8-Tetrahydrofolate:NADP+ oxidoreductase (EC 1.5.1.3), encoded by fig|6666666.367529.peg.1360 or fig|6666666.367529.peg.371.
- NADP + Dihydrofolate <-> NADPH + H+ + Folate in the cytosol_0. Dihydrofolate:NADP+ oxidoreductase (EC 1.5.1.3), encoded by fig|6666666.367529.peg.1360 or fig|6666666.367529.peg.371.

Genes: fig|6666666.367529.peg.1326, fig|6666666.367529.peg.1184, fig|6666666.367529.peg.1331, fig|6666666.367529.peg.412, fig|6666666.367529.peg.1360, fig|6666666.367529.peg.371